Organism: Selaginella moellendorffii
Source: MapMan bin assignment (PLAZA 5.0)

1,3-alpha-D-xylosyltransferase (1):
SMO340G0074

2-keto-3-deoxymanno-octulosonic acid (KDO) (3):
SMO196G0043, SMO347G0325, SMO367G0216

MapMan bin: Cell wall organisation > pectin > rhamnogalacturonan II > biosynthesis
Identifier: 21.3.3.1
Parent bin: Cell wall organisation > pectin > rhamnogalacturonan II
Child terms with annotated genes: Cell wall organisation > pectin > rhamnogalacturonan II > biosynthesis > 1,3-alpha-D-xylosyltransferase (1); Cell wall organisation > pectin > rhamnogalacturonan II > biosynthesis > 2-keto-3-deoxymanno-octulosonic acid (KDO) biosynthesis (3)
